CTP biosynthesis via de novo pathway in Pseudidiomarina salinarum

Class: Pyrimidine metabolism. Proteins placed by automatic annotation (unreviewed entries).

Sub-pathway: UDP from UMP (UMPK route)
Step 1 of 1: UMP kinase (EC 2.7.4.22). Genes: pyrH (IDSA_03175, A0A094JGM2)
  UMP + ATP = UDP + ADP [RHEA:24400]

Sub-pathway: CTP from UDP
Step 2 of 2: CTP synthase (glutamine hydrolyzing) (EC 6.3.4.2). Genes: pyrG (IDSA_03380, A0A094LA58)
  UTP + L-glutamine + ATP + H2O = CTP + L-glutamate + ADP + phosphate + 2 H(+) [RHEA:26426]
  UTP + NH4(+) + ATP = CTP + ADP + phosphate + 2 H(+) [RHEA:16597]
  L-glutamine + H2O = L-glutamate + NH4(+) [RHEA:15889]
